DTTP biosynthesis in Acidaminococcus fermentans DSM 20731

Class: Pyrimidine metabolism. Proteins placed by automatic annotation (unreviewed entries).

Member: thymidylate synthase (FAD) (EC 2.1.1.148). Genes: thyX (Acfer_0723, D2RJ63)
  dUMP + (6R)-5,10-methylene-5,6,7,8-tetrahydrofolate + NADPH + H(+) = dTMP + (6S)-5,6,7,8-tetrahydrofolate + NADP(+) [RHEA:29043]
